External stimuli response > pathogen > defense mechanisms > systemic acquired resistance (SAR) > pipecolic acid metabolism
Saccharum spontaneum, MapMan bin assignment (PLAZA 5.0)

Identifier: 26.9.3.1.5
Parent bin: External stimuli response > pathogen > defense mechanisms > systemic acquired resistance (SAR)
Child terms with annotated genes: External stimuli response > pathogen > defense mechanisms > systemic acquired resistance (SAR) > pipecolic acid metabolism > cyclodeaminase (SARD4) (2); External stimuli response > pathogen > defense mechanisms > systemic acquired resistance (SAR) > pipecolic acid metabolism > pipecolate N-hydroxylase (FMO1) (4); External stimuli response > pathogen > defense mechanisms > systemic acquired resistance (SAR) > pipecolic acid metabolism > pipecolate oxidase (SOX) (15)

External stimuli response > pathogen > defense mechanisms > systemic acquired resistance (SAR) > pipecolic acid metabolism > cyclodeaminase (SARD4) (2):
Sspon.01G0013450-2C Sspon.01G0013450-1A

External stimuli response > pathogen > defense mechanisms > systemic acquired resistance (SAR) > pipecolic acid metabolism > pipecolate N-hydroxylase (FMO1) (4):
- Sspon.01G0004530-1A
- Sspon.01G0004530-3C
- Sspon.01G0004530-2B
- Sspon.01G0004530-4D

External stimuli response > pathogen > defense mechanisms > systemic acquired resistance (SAR) > pipecolic acid metabolism > pipecolate oxidase (SOX) (15):
Sspon.02G0011210-3C, Sspon.03G0038680-1C, Sspon.03G0015220-2B, Sspon.02G0011210-1A, Sspon.03G0034350-2C, Sspon.03G0017980-2B, Sspon.02G0011210-2B, Sspon.03G0038680-2D, Sspon.02G0011220-1A, Sspon.02G0011210-4D, Sspon.03G0034350-1B, Sspon.02G0011220-2B, Sspon.02G0011220-3C, Sspon.02G0011220-4D, Sspon.03G0015220-1P
